Chorismate biosynthesis in Aliivibrio wodanis

Class: Metabolic intermediate biosynthesis. Proteins placed by automatic annotation (unreviewed entries).

Sub-pathway: chorismate from D-erythrose 4-phosphate and phosphoenolpyruvate
Step 1 of 7: 3-deoxy-7-phosphoheptulonate synthase (EC 2.5.1.54). Genes: aroG (AWOD_II_0415, A0A090I606), aroF (AWOD_I_0531, A0A090IQP6), aroH (AWOD_I_1425, A0A090IT15)
  D-erythrose 4-phosphate + phosphoenolpyruvate + H2O = 7-phospho-2-dehydro-3-deoxy-D-arabino-heptonate + phosphate [RHEA:14717]
Step 2 of 7: 3-dehydroquinate synthase (EC 4.2.3.4). Genes: aroB (AWOD_I_0309, A0A090KFJ9)
  7-phospho-2-dehydro-3-deoxy-D-arabino-heptonate = 3-dehydroquinate + phosphate [RHEA:21968]
Step 3 of 7: 3-dehydroquinate dehydratase (EC 4.2.1.10). Genes: aroQ (AWOD_I_2481, A0A090IT88)
  3-dehydroquinate = 3-dehydroshikimate + H2O [RHEA:21096]
Step 4 of 7: shikimate dehydrogenase (NADP(+)) (EC 1.1.1.25). Genes: aroE (AWOD_I_2599, A0A090IW84)
  shikimate + NADP(+) = 3-dehydroshikimate + NADPH + H(+) [RHEA:17737]
Step 5 of 7: shikimate kinase (EC 2.7.1.71). Genes: aroK (AWOD_I_0308, A0A090IMC3)
  shikimate + ATP = 3-phosphoshikimate + ADP + H(+) [RHEA:13121]
Step 6 of 7: 3-phosphoshikimate 1-carboxyvinyltransferase (EC 2.5.1.19). Genes: aroA (AWOD_I_1885, A0A090IU70)
  3-phosphoshikimate + phosphoenolpyruvate = 5-O-(1-carboxyvinyl)-3-phosphoshikimate + phosphate [RHEA:21256]
Step 7 of 7: chorismate synthase (EC 4.2.3.5). Genes: aroC (AWOD_I_1925, A0A090IUB2)
  5-O-(1-carboxyvinyl)-3-phosphoshikimate = chorismate + phosphate [RHEA:21020]
